Organism: Breznakiella homolactica RmG30, genome GCF_016616095.2 (Spirochaetota); 1 of 2 orthologous groups of one pathway present.

- AsnA, Asparagine synthetase A (COG2502; EC 6.3.1.1): JFL75_RS19755 (WP_215628393.1, 345 aa)
Not found in this genome: AsnB (COG0367)

Pathway or system: Asparagine biosynthesis.
